7-cyano-7-deazaguanine biosynthesis in Halothiobacillus diazotrophicus

Class: Purine metabolism. Proteins placed by automatic annotation (unreviewed entries).

Member: 6-carboxytetrahydropterin synthase (EC 4.1.2.50). Genes: A9404_05770 (A0A191ZGD9)
  7,8-dihydroneopterin 3'-triphosphate + H2O = 6-carboxy-5,6,7,8-tetrahydropterin + triphosphate + acetaldehyde + 2 H(+) [RHEA:27966]
Member: 7-carboxy-7-deazaguanine synthase (EC 4.3.99.3). Genes: queE (A9404_09820, A0A191ZIC0)
  6-carboxy-5,6,7,8-tetrahydropterin + H(+) = 7-carboxy-7-carbaguanine + NH4(+) [RHEA:27974]
Member: 7-cyano-7-deazaguanine synthase (EC 6.3.4.20). Genes: queC (A9404_09825, A0A191ZIG4)
  7-carboxy-7-carbaguanine + NH4(+) + 2 ATP = 7-cyano-7-carbaguanine + 2 AMP + 2 diphosphate + 2 H(+) [RHEA:27982]
